Protoheme biosynthesis in Dissostichus mawsoni

Class: Porphyrin-containing compound metabolism. Proteins placed by automatic annotation (unreviewed entries).

Other members. Genes: F7725_015238 (A0A7J5YID5)
